AGORA2 Lysinibacillus sphaericus OT4b49: Fatty acid oxidation
Organism: Lysinibacillus sphaericus OT4b49
8 reactions and 10 genes.
Reactions are grouped by the subsystem they have in other AGORA2 strains.

1. acetyl-CoA C-acyltransferase (butanoyl-CoA) (r), EC 2.3.1.16
   Acetyl-CoA + Butanoyl-CoA ⇌ 3-Oxohexanoyl-CoA + CoA  (cytoplasm)
   Genes: Lysinibacillus_sphaericus_OT4b49__.RAST.CDS.4488 or Lysinibacillus_sphaericus_OT4b49__.RAST.CDS.3148 or Lysinibacillus_sphaericus_OT4b49__.RAST.CDS.817 or Lysinibacillus_sphaericus_OT4b49__.RAST.CDS.562 or Lysinibacillus_sphaericus_OT4b49__.RAST.CDS.3148 or Lysinibacillus_sphaericus_OT4b49__.RAST.CDS.817 or Lysinibacillus_sphaericus_OT4b49__.RAST.CDS.562

2. acetyl-CoA C-acyltransferase (hexanoyl-CoA) (r), EC 2.3.1.16
   Acetyl-CoA + Hexanoyl-CoA (n-C6:0CoA) ⇌ 3-Oxooctanoyl-CoA + CoA  (cytoplasm)
   Genes: Lysinibacillus_sphaericus_OT4b49__.RAST.CDS.4488 or Lysinibacillus_sphaericus_OT4b49__.RAST.CDS.817 or Lysinibacillus_sphaericus_OT4b49__.RAST.CDS.562 or Lysinibacillus_sphaericus_OT4b49__.RAST.CDS.3148

3. acetyl-CoA C-acyltransferase (octanoyl-CoA) (r), EC 2.3.1.16
   Acetyl-CoA + Octanoyl-CoA (n-C8:0CoA) ⇌ 3-Oxodecanoyl-CoA + CoA  (cytoplasm)
   Genes: Lysinibacillus_sphaericus_OT4b49__.RAST.CDS.4488 or Lysinibacillus_sphaericus_OT4b49__.RAST.CDS.562 or Lysinibacillus_sphaericus_OT4b49__.RAST.CDS.817 or Lysinibacillus_sphaericus_OT4b49__.RAST.CDS.3148

4. acetyl-CoA C-acyltransferase (decanoyl-CoA) (r), EC 2.3.1.16
   Acetyl-CoA + Decanoyl-CoA (n-C10:0CoA) ⇌ 3-Oxododecanoyl-CoA + CoA  (cytoplasm)
   Genes: Lysinibacillus_sphaericus_OT4b49__.RAST.CDS.4488 or Lysinibacillus_sphaericus_OT4b49__.RAST.CDS.562 or Lysinibacillus_sphaericus_OT4b49__.RAST.CDS.817 or Lysinibacillus_sphaericus_OT4b49__.RAST.CDS.3148

5. acetyl-CoA C-acyltransferase (dodecanoyl-CoA) (r), EC 2.3.1.16
   Acetyl-CoA + Dodecanoyl-CoA (n-C12:0CoA) ⇌ 3-Oxotetradecanoyl-CoA + CoA  (cytoplasm)
   Genes: Lysinibacillus_sphaericus_OT4b49__.RAST.CDS.4488 or Lysinibacillus_sphaericus_OT4b49__.RAST.CDS.817 or Lysinibacillus_sphaericus_OT4b49__.RAST.CDS.562 or Lysinibacillus_sphaericus_OT4b49__.RAST.CDS.3148

6. acetyl-CoA C-acyltransferase (tetradecanoyl-CoA) (r), EC 2.3.1.16
   Acetyl-CoA + Tetradecanoyl-CoA (n-C14:0CoA) ⇌ 3-oxopalmitoyl-CoA(4-) + CoA  (cytoplasm)
   Genes: Lysinibacillus_sphaericus_OT4b49__.RAST.CDS.4488 or Lysinibacillus_sphaericus_OT4b49__.RAST.CDS.562 or Lysinibacillus_sphaericus_OT4b49__.RAST.CDS.817 or Lysinibacillus_sphaericus_OT4b49__.RAST.CDS.3148

7. Acetyl Coenzyme A Acp Transacylase, EC 2.3.1.38
   acyl carrier protein + Acetyl-CoA ⇌ Acetyl-ACP + CoA  (cytoplasm)
   Genes: (Lysinibacillus_sphaericus_OT4b49__.RAST.CDS.88 or Lysinibacillus_sphaericus_OT4b49__.RAST.CDS.1646) and Lysinibacillus_sphaericus_OT4b49__.RAST.CDS.87

8. Malonyl Coenzyme A-Acp Transacylase, EC 2.3.1.85
   acyl carrier protein + Malonyl-CoA ⇌ CoA + Malonyl-[acyl-carrier protein]  (cytoplasm)
   Genes: Lysinibacillus_sphaericus_OT4b49__.RAST.CDS.381 or Lysinibacillus_sphaericus_OT4b49__.RAST.CDS.2145 or Lysinibacillus_sphaericus_OT4b49__.RAST.CDS.2148

Genes: Lysinibacillus_sphaericus_OT4b49__.RAST.CDS.4488, Lysinibacillus_sphaericus_OT4b49__.RAST.CDS.3148, Lysinibacillus_sphaericus_OT4b49__.RAST.CDS.817, Lysinibacillus_sphaericus_OT4b49__.RAST.CDS.562, Lysinibacillus_sphaericus_OT4b49__.RAST.CDS.88, Lysinibacillus_sphaericus_OT4b49__.RAST.CDS.1646, Lysinibacillus_sphaericus_OT4b49__.RAST.CDS.87, Lysinibacillus_sphaericus_OT4b49__.RAST.CDS.381, Lysinibacillus_sphaericus_OT4b49__.RAST.CDS.2145, Lysinibacillus_sphaericus_OT4b49__.RAST.CDS.2148